One subsystem of AGORA2 Prevotella ruminicola 23, a genome-scale metabolic model of Prevotella ruminicola 23, version 2.01: 16 reactions and 29 genes.
Reactions are grouped by the subsystem they have in other AGORA2 strains.

1. 1,4-beta-D-Glucan glucohydrolase, EC 3.2.1.21
   cellobiose + H2O → 2 D-glucose  (cytoplasm)
   Genes: g.559.peg.1003 or g.559.peg.1716 or g.559.peg.908 or g.559.peg.1709 or g.559.peg.24 or g.559.peg.1803 or g.559.peg.1404 or g.559.peg.1785 or g.559.peg.23 or g.559.peg.1765 or g.559.peg.794

2. D Glucose 1 phosphate D glucose 1 phosphate 6 phosphotransferase
   2 D-Glucose 1-phosphate + H+ ⇌ Alpha-D-Glucose 1,6-bisphosphate + D-glucose  (cytoplasm)
   Genes: g.559.peg.2794 or g.559.peg.1465

3. beta-glucosidase (methyl-alpha-D-glucoside), EC 3.2.1.21
   H2O + alpha-Methyl-D-glucoside ⇌ D-glucose + methanol  (cytoplasm)
   Genes: g.559.peg.1003 or g.559.peg.1716 or g.559.peg.1709 or g.559.peg.908 or g.559.peg.24 or g.559.peg.1803 or g.559.peg.1404 or g.559.peg.1785 or g.559.peg.23 or g.559.peg.1765

4. beta-glucosidase, EC 3.2.1.21
   H2O + beta-Methylglucoside ⇌ D-glucose + methanol  (cytoplasm)
   Genes: g.559.peg.24 or g.559.peg.908 or g.559.peg.1709 or g.559.peg.1803 or g.559.peg.1003 or g.559.peg.1716 or g.559.peg.23 or g.559.peg.1765 or g.559.peg.1404 or g.559.peg.1785

5. beta-fructofuranosidase, EC 3.2.1.26
   H2O + Sucrose 6-phosphate → D-Fructose + D-Glucose 6-phosphate  (cytoplasm)
   Genes: g.559.peg.1101

6. glycogen phosphorylase
   Glycogen + phosphate → D-Glucose 1-phosphate  (cytoplasm)
   Genes: g.559.peg.2186

7. 3 phospho D glyceroyl phosphate alpha D glucose 1 phosphate 6 phosphotransferase
   3-Phospho-D-glyceroyl phosphate + D-Glucose 1-phosphate → 3-Phospho-D-glycerate + Alpha-D-Glucose 1,6-bisphosphate  (cytoplasm)
   Genes: g.559.peg.842

8. Glucose-1-phosphate cytidylyltransferase (EC 2.7.7.33)
   CTP + D-Glucose 1-phosphate + H+ ⇌ CDPglucose + Diphosphate  (cytoplasm)
   Genes: g.559.peg.2820

9. maltose trehalose isomerase, EC 5.4.99.16
   Trehalose ⇌ Maltose  (cytoplasm)
   Genes: g.559.peg.224

10. Amylomaltase (maltotriose), EC 2.4.1.25
   Maltose + maltotriose → D-glucose + Maltotetraose  (cytoplasm)
   Genes: g.559.peg.1023 or g.559.peg.437

11. Amylomaltase (maltotetraose), EC 2.4.1.25
   Maltose + Maltotetraose → D-glucose + maltopentaose  (cytoplasm)
   Genes: g.559.peg.1023 or g.559.peg.437

12. Amylomaltase (maltopentaose), EC 2.4.1.25
   Maltose + maltopentaose → D-glucose + Maltohexaose  (cytoplasm)
   Genes: g.559.peg.437 or g.559.peg.1023

13. Amylomaltase (maltohexaose), EC 2.4.1.25
   Maltose + Maltohexaose → D-glucose + maltoheptaose  (cytoplasm)
   Genes: g.559.peg.1023 or g.559.peg.437

14. Alpha-Glucosidase, EC 3.2.1.20
   H2O + Maltose → 2 D-glucose  (cytoplasm)
   Genes: g.559.peg.1948 or g.559.peg.1965 or g.559.peg.1018 or g.559.peg.796 or g.559.peg.1145 or g.559.peg.1517 or g.559.peg.1584

15. maltose O-acetyltransferase, EC 2.3.1.79
   Acetyl-CoA + Maltose ⇌ Acetyl-maltose + CoA  (cytoplasm)
   Genes: g.559.peg.955

16. Alpha, Alpha-Trehalase, EC 3.2.1.28
   H2O + Trehalose → 2 D-glucose  (cytoplasm)
   Genes: g.559.peg.1124

Subsystem: Starch and sucrose metabolism